Organism: Bifidobacterium breve 689b
Source: Bifidobacterium_breve_689b_PGDB PathoLogic 1.0 (computationally predicted pathway/genome database)

Reactions in order:
1. guanosine + H2O => D-ribofuranose + guanine (EC 3.2.2.1)
   no enzyme is linked to this step in the database
2. guanine + 5-phospho-α-D-ribose 1-diphosphate => GMP + diphosphate (EC 2.4.2.8)
   enzyme: Xanthine phosphoribosyltransferase, encoded by xpt (KFKCNJGC_00911)
   enzyme: Hypoxanthine-guanine phosphoribosyltransferase, encoded by hpt (KFKCNJGC_01558)

Genes (2): xpt, hpt

This is the pathway guanine and guanosine salvage II

Identifier: PWY-6599
Pathway class: Guanine and Guanosine Salvage
Linked pathways: GMP -> superpathway of guanosine nucleotides de novo biosynthesis II
Evidence: computational
